Lipid IV(A) biosynthesis in Citreimonas salinaria

Class: Glycolipid biosynthesis. Proteins placed by automatic annotation (unreviewed entries).

Sub-pathway: lipid IV(A) from (3R)-3-hydroxytetradecanoyl-[acyl-carrier-protein] and UDP-N-acetyl-alpha-D-glucosamine
Step 1 of 6: acyl-[acyl-carrier-protein]--UDP-N-acetylglucosamine O-acyltransferase (EC 2.3.1.129). Genes: lpxA (SAMN05444340_102332, A0A1H3GGS9)
  a (3R)-hydroxyacyl-[ACP] + UDP-N-acetyl-alpha-D-glucosamine = a UDP-3-O-[(3R)-3-hydroxyacyl]-N-acetyl-alpha-D-glucosamine + holo-[ACP] [RHEA:67812]
Step 2 of 6: UDP-3-O-acyl-N-acetylglucosamine deacetylase (EC 3.5.1.108). Genes: lpxC (SAMN05444340_10268, A0A1H3G077)
  a UDP-3-O-[(3R)-3-hydroxyacyl]-N-acetyl-alpha-D-glucosamine + H2O = a UDP-3-O-[(3R)-3-hydroxyacyl]-alpha-D-glucosamine + acetate [RHEA:67816]
Step 6 of 6: tetraacyldisaccharide 4'-kinase (EC 2.7.1.130). Genes: lpxK (SAMN05444340_11637, A0A1H3M936)
  a lipid A disaccharide + ATP = a lipid IVA + ADP + H(+) [RHEA:67840]
